Fatty acid metabolism in Bos grunniens

Class: Lipid metabolism. Proteins placed by automatic annotation (unreviewed entries).

Member: palmitoyl-CoA hydrolase (EC 3.1.2.2). Genes: ACOT11 (A0A8B9W3K3)
  hexadecanoyl-CoA + H2O = hexadecanoate + CoA + H(+) [RHEA:16645]
  tetradecanoyl-CoA + H2O = tetradecanoate + CoA + H(+) [RHEA:40119]
  dodecanoyl-CoA + H2O = dodecanoate + CoA + H(+) [RHEA:30135]
  butanoyl-CoA + H2O = butanoate + CoA + H(+) [RHEA:40111]
Member: unspecific monooxygenase (EC 1.14.14.1). Genes: CYP2E1 (A0A8B9XVU1), ENSBGRG00000025350.1 (A0A8B9YPG1)
  an organic molecule + reduced [NADPH--hemoprotein reductase] + O2 = an alcohol + oxidized [NADPH--hemoprotein reductase] + H2O + H(+) [RHEA:17149]
  (5Z,8Z,11Z,14Z,17Z)-eicosapentaenoate + reduced [NADPH--hemoprotein reductase] + O2 = 19-hydroxy-(5Z,8Z,11Z,14Z,17Z)-eicosapentaenoate + oxidized [NADPH--hemoprotein reductase] + H2O + H(+) [RHEA:39787]
  (5Z,8Z,11Z)-eicosatrienoate + reduced [NADPH--hemoprotein reductase] + O2 = 19-hydroxy-(5Z,8Z,11Z)-eicosatrienoate + oxidized [NADPH--hemoprotein reductase] + H2O + H(+) [RHEA:50076]
  dodecanoate + reduced [NADPH--hemoprotein reductase] + O2 = 11-hydroxydodecanoate + oxidized [NADPH--hemoprotein reductase] + H2O + H(+) [RHEA:39751]
  (4Z,7Z,10Z,13Z,16Z,19Z)-docosahexaenoate + reduced [NADPH--hemoprotein reductase] + O2 = 21-hydroxy-(4Z,7Z,10Z,13Z,16Z,19Z)-docosahexaenoate + oxidized [NADPH--hemoprotein reductase] + H2O + H(+) [RHEA:50088]
  tetradecanoate + reduced [NADPH--hemoprotein reductase] + O2 = 13-hydroxytetradecanoate + oxidized [NADPH--hemoprotein reductase] + H2O + H(+) [RHEA:50096]
Member: acetyl-CoA hydrolase (EC 3.1.2.1). Genes: ACOT12 (A0A8B9WA06)
  butanoyl-CoA + H2O = butanoate + CoA + H(+) [RHEA:40111]
  hexanoyl-CoA + H2O = hexanoate + CoA + H(+) [RHEA:40115]
  acetyl-CoA + H2O = acetate + CoA + H(+) [RHEA:20289]
Other members. Genes: PEDS1 (A0A8B9WF39)
